A KEGG organism pathway
Organism: Natrialbaceae archaeon AArc-T1-2 (Prokaryotes > Archaea > Methanobacteriota > Natrarchaeobaculum)
The steps and any description are KEGG's general ones. This genome's genes are matched to them by orthology.

[Reactions]
  D-Mannose 6-phosphate <=> D-Mannose 1-phosphate (R01818, EC 5.4.2.8). Catalysed by phosphomannomutase / phosphoglucomutase: glmM (QQ977_06190).
  D-Fructose 1,6-bisphosphate => D-Fructose 6-phosphate. D-Fructose 1,6-bisphosphate + H2O <=> D-Fructose 6-phosphate + Orthophosphate (R00762, EC 3.1.3.11). Catalysed by fructose-1,6-bisphosphatase I: QQ977_08800.
  D-Fructose 1,6-bisphosphate <=> D-Glyceraldehyde 3-phosphate. D-Fructose 1,6-bisphosphate <=> Glycerone phosphate + D-Glyceraldehyde 3-phosphate (R01068, EC 4.1.2.13). Catalysed by fructose-bisphosphate aldolase, class I: QQ977_08795; fructose-bisphosphate aldolase / 2-amino-3,7-dideoxy-D-threo-hept-6-ulosonate synthase: QQ977_03435.
  D-Glyceraldehyde 3-phosphate <=> Glycerone phosphate (R01015, EC 5.3.1.1). Catalysed by triosephosphate isomerase (TIM): tpiA (QQ977_01935), QQ977_15790.
  D-Fructose 1-phosphate <=> Glycerone phosphate + D-Glyceraldehyde (R02568, EC 4.1.2.13). Catalysed by fructose-bisphosphate aldolase, class I: QQ977_08795; fructose-bisphosphate aldolase / 2-amino-3,7-dideoxy-D-threo-hept-6-ulosonate synthase: QQ977_03435.

Name of this pathway: Fructose and mannose metabolism - Natrialbaceae archaeon AArc-T1-2
KEGG pathway nara00051
Class: Metabolism > Carbohydrate metabolism
